# RNA biosynthesis > RNA polymerase II-dependent transcription > transcription elongation > SPT6-IWS1 transcription elongation complex > component SPT6

Organism: Salvia bowleyana
Source: MapMan bin assignment (PLAZA 5.0)

Genes assigned to this bin (1):
- SalBow6G2030

Identifier: 15.3.5.4.1
Parent bin: RNA biosynthesis > RNA polymerase II-dependent transcription > transcription elongation > SPT6-IWS1 transcription elongation complex
